EMBL GEMs Mycobacterium flavescens M6: Phosphate and sulfur
Organism: Mycobacterium flavescens M6
7 reactions and 1 gene.
The model file names no subsystems; reactions are grouped by the subsystem or pathway that their identifiers have in BiGG, VMH, KEGG or MetaCyc, so a group may be only a fragment of its pathway.

- O2 + Ethanesulfonate + Flavin mononucleotide reduced => Acetaldehyde + FMN + H+ + H2O + Sulfite in the cytosol. FMN dependent monooxygenase  ethanesulfonate, encoded by WP_069413248.1.
- Methanesulfonate + O2 + Flavin mononucleotide reduced => Formaldehyde + FMN + H+ + H2O + Sulfite in the cytosol. FmnRD dependent monooxygenase  methanesulfonate, encoded by WP_069413248.1.
- O2 + Butanesulfonate + Flavin mononucleotide reduced => Butanal + FMN + H+ + H2O + Sulfite in the cytosol. FMN dependent monooxygenase  butanesulfonate, encoded by WP_069413248.1.
- O2 + Flavin mononucleotide reduced + Hexanesulfonate => FMN + H+ + H2O + Sulfite + Hexanal in the cytosol. FMN dependent monooxygenase  hexanesulfonate, encoded by WP_069413248.1.
- O2 + Taurine + Flavin mononucleotide reduced => FMN + H+ + H2O + Sulfite + Aminoacetaldehyde in the cytosol. FMN dependent monooxygenase  taurine, encoded by WP_069413248.1.
- O2 + Flavin mononucleotide reduced + Sulfoacetate => FMN + Glyoxylate + H+ + H2O + Sulfite in the cytosol. FMN dependent monooxygenase  sulfoacetate, encoded by WP_069413248.1.
- O2 + Flavin mononucleotide reduced + Isethionate => FMN + Glycolaldehyde + H+ + H2O + Sulfite in the cytosol. FMN dependent monooxygenase  isethionate, encoded by WP_069413248.1.